L-threonine biosynthesis in Kocuria palustris PEL

Class: Amino-acid biosynthesis. Proteins placed by automatic annotation (unreviewed entries).

Sub-pathway: L-threonine from L-aspartate
Step 1 of 5: aspartate kinase (EC 2.7.2.4). Genes: C884_01950 (M2WFZ5)
  L-aspartate + ATP = 4-phospho-L-aspartate + ADP [RHEA:23776]
Step 2 of 5: aspartate-semialdehyde dehydrogenase (EC 1.2.1.11). Genes: C884_01167 (M2XYC0)
  L-aspartate 4-semialdehyde + phosphate + NADP(+) = 4-phospho-L-aspartate + NADPH + H(+) [RHEA:24284]
Step 3 of 5: homoserine dehydrogenase (EC 1.1.1.3). Genes: C884_00800 (M2WC38)
  L-homoserine + NAD(+) = L-aspartate 4-semialdehyde + NADH + H(+) [RHEA:15757]
  L-homoserine + NADP(+) = L-aspartate 4-semialdehyde + NADPH + H(+) [RHEA:15761]
Step 4 of 5: homoserine kinase (EC 2.7.1.39). Genes: thrB (C884_00798, M2YC15)
  L-homoserine + ATP = O-phospho-L-homoserine + ADP + H(+) [RHEA:13985]
Step 5 of 5: threonine synthase (EC 4.2.3.1). Genes: C884_00799 (M2XAB0)
  O-phospho-L-homoserine + H2O = L-threonine + phosphate [RHEA:10840]
